Prephenate biosynthesis in Trametes pubescens

Class: Metabolic intermediate biosynthesis. Proteins placed by automatic annotation (unreviewed entries).

Sub-pathway: prephenate from chorismate
Step 1 of 1: chorismate mutase (EC 5.4.99.5). Genes: TRAPUB_8171 (A0A1M2W5X2)
  chorismate = prephenate [RHEA:13897]
